Glycolysis in Pontixanthobacter rizhaonensis

Class: Carbohydrate degradation. Proteins placed by automatic annotation (unreviewed entries).

Sub-pathway: D-glyceraldehyde 3-phosphate and glycerone phosphate from D-glucose
Step 2 of 4: glucose-6-phosphate isomerase (EC 5.3.1.9). Genes: pgi (HKD42_03595, A0A848QK11)
  alpha-D-glucose 6-phosphate = beta-D-fructose 6-phosphate [RHEA:11816]

Sub-pathway: D-glyceraldehyde 3-phosphate from glycerone phosphate
Step 1 of 1: triose-phosphate isomerase (EC 5.3.1.1). Genes: tpiA (HKD42_05335, A0A848QMU7)
  D-glyceraldehyde 3-phosphate = dihydroxyacetone phosphate [RHEA:18585]

Sub-pathway: pyruvate from D-glyceraldehyde 3-phosphate
Step 2 of 5: phosphoglycerate kinase (EC 2.7.2.3). Genes: pgk (HKD42_03930, A0A848QKI3)
  (2R)-3-phosphoglycerate + ATP = (2R)-3-phospho-glyceroyl phosphate + ADP [RHEA:14801]
Step 3 of 5: phosphoglycerate mutase (2,3-diphosphoglycerate-dependent) (EC 5.4.2.11); phosphoglycerate mutase (2,3-diphosphoglycerate-independent) (EC 5.4.2.12). Genes: gpmA (HKD42_10840, A0A848QPN1)
  (2R)-2-phosphoglycerate = (2R)-3-phosphoglycerate [RHEA:15901]
Step 4 of 5: phosphopyruvate hydratase (EC 4.2.1.11). Genes: eno (HKD42_04660, A0A848QKY4)
  (2R)-2-phosphoglycerate = phosphoenolpyruvate + H2O [RHEA:10164]
Step 5 of 5: pyruvate kinase (EC 2.7.1.40). Genes: pyk (HKD42_12685, A0A848QPT5)
  pyruvate + ATP = phosphoenolpyruvate + ADP + H(+) [RHEA:18157]

Not placed at a step:
Other members. Genes: HKD42_03940 (A0A848QM00)
